brassinosteroid biosynthesis II

Organism: Beta vulgaris subsp. vulgaris
Source: SugarbeetCyc enzyme list, placed on PMN pathways by enzyme name (computationally predicted pathway/genome database)

Identifier: PWY-2582
Synonyms: brassinosteroid biosynthesis - C-22 oxidation branch
Pathway class: Brassinosteroid Biosynthesis
Part of: superpathway of C28 brassinosteroid biosynthesis
Linked pathways: 6-deoxotyphasterol -> brassinosteroid biosynthesis I
Evidence in the reference record: experimental
References: PMID 10377996, 12376657, 17138693

Summary (from the reference record of this pathway):
Brassinosteroids are steroidal hormones that regulate the growth and development of plants. Brassinosteroids are C27, C28 and C29 steroids depending on their C-24 alkyl substituents. More than 50 free, naturally occurring brassinosteroids have been identified in plants, of which brassinolide (BL) is the most biologically active C28, and together with its C28 congeners, is distributed widely in the plant kingdom [PMID 15012241]. The biosynthesis pathway of brassinolide was initially elucidated using cultured Catharanthus roseus cells. Extensive metabolic studies suggested parallel-branched brassinolide pathways, namely the early and late C-6 oxidation pathways [PMID 14502988]. It has been proposed that the late C-6 oxidation pathway plays a predominant role in the light, whereas the early C-6 oxidation pathway is dominant in the dark (see brassinosteroid biosynthesis I) [PMID 10982435]. Recent studies suggest that there is a crosstalk between these parallel pathways, implying that they are not totally autonomous. The operation of an early C-22 oxidation branch of the brassinosteroid biosynthetic pathway has also been demonstrated [PMID 12376657]. The existence of this alternative biosynthesis branch has been postulated from the study of the Arabidopsis thaliana sax1 and det2 mutants. This novel bypass pathway is composed of C22-hydroxylated compounds. The sax1 phenotype could be rescued by application of synthetic 22α-hydroxy-campest-4-en-3-one and 22α-hydroxy-5α-campestan-3-one. These compounds have since been detected in planta [PMID 12376657, 11489171]. This C22α-hydroxy pathway seems to be active in the dark as, under those conditions, its compounds can also phenotypically restore dwf4 and det2 [PMID 10377996]. The Arabidopsis DWF4 which encodes a CYP90B1 monooxygenase was subsequently cloned. In vitro kinetic analysis showed that the Km value for campesterol was 9 times lower than that for campestanol, and that the catalytic efficiency (Kcat/Km) for campesterol was 325 times higher than that for campestanol [PMID 16460510]. In Arabidopsis seedlings, the concentration of campesterol was found to be 58 times higher than that of campestanol. Taken together it suggests that campesterol is the major substrate of CYP90B1 and that the C-22 hydroxylation branch is the main route of brassinosteroid biosynthesis in plants (at least in Arabidopsis) [PMID 16460510]. Additional shortcuts by C-23 hydroxylation have also been detected recently [PMID 17138693].

Reaction steps:
1. campesterol => campest-4-en-3β-ol (EC 5.3.3.1; RXN-709)
   no enzyme is linked to this step in the database
2. campest-4-en-3β-ol + NAD+ => campest-4-en-3-one + NADH + H+ (EC 1.1.1.357; RXN-710)
   no enzyme is linked to this step in the database
3. H+ + campest-4-en-3-one + dioxygen + NADPH => (22α)-hydroxy-campest-4-en-3-one + H2O + NADP+ (EC 1.14.13; RXN-4231)
   enzyme: campest-4-en-3-one hydroxylase, encoded by BV6_137400_TNSS
4. H+ + campesterol + dioxygen + NADPH => (22α)-hydroxy-campesterol + H2O + NADP+ (EC 1.14.13; RXN-4225)
   enzyme: campesterol,NADPH:oxygen oxidoreductase, encoded by BV6_137400_TNSS
5. (22α)-hydroxy-campesterol + an oxidized electron carrier => (22α)-hydroxy-campest-4-en-3-one + a reduced two electron carrier (EC 1.1.99; RXN-4226)
   no enzyme is linked to this step in the database
6. H+ + (22α)-hydroxy-campest-4-en-3-one + NADPH => (22S,24R)-22-hydroxy-5α-ergostan-3-one + NADP+ (EC 1.3.1; RXN-4229)
   no enzyme is linked to this step in the database
   follows step 3
7. H+ + campest-4-en-3-one + NADPH => (5α)-campestan-3-one + NADP+ (EC 1.3.1; RXN-711)
   no enzyme is linked to this step in the database
   follows step 2
8. H+ + (5α)-campestan-3-one + dioxygen + NADPH => (22S,24R)-22-hydroxy-5α-ergostan-3-one + H2O + NADP+ (EC 1.14.13; RXN-4230)
   no enzyme is linked to this step in the database
9. (22S,24R)-22-hydroxy-5α-ergostan-3-one + a reduced two electron carrier => 6-deoxocathasterone + an oxidized electron carrier (EC 1.1; RXN-4228)
   no enzyme is linked to this step in the database
   follows step 6
10. (5α)-campestan-3-one + a reduced two electron carrier => campestanol + an oxidized electron carrier (EC 1.1; RXN-712)
   no enzyme is linked to this step in the database
   follows step 7
11. H+ + campestanol + dioxygen + NADPH => 6-deoxocathasterone + H2O + NADP+ (EC 1.14.13; RXN-773)
   enzyme: campestanol hydroxylase, encoded by BV6_137400_TNSS
12. 6-deoxocathasterone + dioxygen + a reduced two electron carrier => 6-deoxoteasterone + H2O + an oxidized electron carrier (EC 1.14.99; RXN-774)
   enzyme: 6-deoxocathasterone hydroxylase, encoded by BV2_023920_QYUP
   follows step 9
13. 6-deoxoteasterone + an oxidized electron carrier => 3-dehydro-6-deoxoteasterone + a reduced two electron carrier (EC 1.1; RXN-775)
   no enzyme is linked to this step in the database
14. (22S,24R)-22-hydroxy-5α-ergostan-3-one + dioxygen + NADPH + H+ => 3-dehydro-6-deoxoteasterone + NADP+ + H2O (EC 1.14.13.112; RXN-11101)
   enzyme: (22S)-22-hydroxy-5alpha-campestan-3-one C-23 hydroxylase, encoded by BV7_176680_HHUM, BV6_129580_XAOE
   follows step 6
15. H+ + (22α)-hydroxy-campest-4-en-3-one + NADPH + dioxygen => (22R,23R)-22,23-dihydroxy-campest-4-en-3-one + NADP+ + H2O (EC 1.14.13; RXN-11530)
   enzyme: (22S)-22-hydroxy-campest-4-en-3-one C-23 hydroxylase, encoded by BV7_176680_HHUM, BV6_129580_XAOE
   follows step 5
16. H+ + (22α)-hydroxy-campesterol + NADPH + dioxygen => (22R,23R)-22,23-dihydroxycampesterol + NADP+ + H2O (EC 1.14.13; RXN-11529)
   enzyme: (22S)-22-hydroxy-campesterol C-23 hydroxylase, encoded by BV7_176680_HHUM, BV6_129580_XAOE
   follows step 4
17. (22R,23R)-22,23-dihydroxycampesterol + an oxidized electron carrier => (22R,23R)-22,23-dihydroxy-campest-4-en-3-one + a reduced two electron carrier (EC 1.1.99; RXN-11533)
   no enzyme is linked to this step in the database
18. (22R,23R)-22,23-dihydroxy-campest-4-en-3-one + a reduced two electron carrier => 3-dehydro-6-deoxoteasterone + an oxidized electron carrier (EC 1.1; RXN-11534)
   no enzyme is linked to this step in the database
   follows step 15
19. 3-dehydro-6-deoxoteasterone + a reduced two electron carrier => 6-deoxotyphasterol + an oxidized electron carrier (EC 1.1; RXN-776)
   no enzyme is linked to this step in the database
   follows step 14, 13
20. a reduced two electron carrier + (22S,24R)-22-hydroxy-5α-ergostan-3-one => 3-epi-6-deoxocathasterone + an oxidized electron carrier (EC 1.1.99; RXN-11532)
   no enzyme is linked to this step in the database
   follows step 6
21. H+ + 3-epi-6-deoxocathasterone + NADPH + dioxygen => 6-deoxotyphasterol + NADP+ + H2O (EC 1.14.13; RXN-11531)
   enzyme: 3-epi-6-deoxocathasterone C-23 hydroxylase, encoded by BV7_176680_HHUM, BV6_129580_XAOE

Genes (4): BV6_137400_TNSS, BV2_023920_QYUP, BV7_176680_HHUM, BV6_129580_XAOE
